Pathway: Biosynthesis of various plant secondary metabolites - Lentilactobacillus parabuchneri
KEGG pathway lpar00999
Organism: Lentilactobacillus parabuchneri (Prokaryotes > Bacteria > Bacilli > Lentilactobacillus)
The steps and any description are KEGG's general ones. This genome's genes are matched to them by orthology.
Class: Metabolism > Biosynthesis of other secondary metabolites

Reactions:
* L-Methionine => S-Adenosyl-L-methionine. Orthophosphate + Diphosphate + S-Adenosyl-L-methionine <=> ATP + L-Methionine + H2O (R00177, EC 2.5.1.6). Catalysed by S-adenosylmethionine synthetase: FAM21731_02107.
* cis-beta-D-Glucosyl-2-hydroxycinnamate => cis-2-Hydroxycinnamate. cis-beta-D-Glucosyl-2-hydroxycinnamate + H2O <=> cis-2-Hydroxycinnamate + D-Glucose (R04998, EC 3.2.1.21). Catalysed by beta-glucosidase: FAM21731_01066.
